Tricarboxylic acid cycle in Litorivita pollutaquae

Class: Carbohydrate metabolism. Proteins placed by automatic annotation (unreviewed entries).

Sub-pathway: isocitrate from oxaloacetate
Step 1 of 2: citrate synthase (unknown stereospecificity) (EC 2.3.3.16); citrate (Si)-synthase (EC 2.3.3.1). Genes: gltA (DI396_00545, A0A2V4NGZ9)
  oxaloacetate + acetyl-CoA + H2O = citrate + CoA + H(+) [RHEA:16845]
Step 2 of 2: aconitate hydratase (EC 4.2.1.3); 2-methylisocitrate dehydratase (EC 4.2.1.99). Genes: acnA (DI396_01150, A0A2V4NEJ6)
  citrate = D-threo-isocitrate [RHEA:10336]
  (2S,3R)-3-hydroxybutane-1,2,3-tricarboxylate = 2-methyl-cis-aconitate + H2O [RHEA:17941]

Sub-pathway: succinate from succinyl-CoA (ligase route)
Step 1 of 1: succinate--CoA ligase (ADP-forming) (EC 6.2.1.5); succinate--CoA ligase (GDP-forming) (EC 6.2.1.4). Genes: sucD (DI396_06965, A0A2V4NN97)
  succinate + ATP + CoA = succinyl-CoA + ADP + phosphate [RHEA:17661]
  GTP + succinate + CoA = succinyl-CoA + GDP + phosphate [RHEA:22120]
Step 1 of 1: succinate--CoA ligase (ADP-forming) (EC 6.2.1.5); succinate--CoA ligase (GDP-forming) (EC 6.2.1.4); malate--CoA ligase (EC 6.2.1.9). Genes: sucC (DI396_06970, A0A2V4MUC4)
  succinate + ATP + CoA = succinyl-CoA + ADP + phosphate [RHEA:17661]
  GTP + succinate + CoA = succinyl-CoA + GDP + phosphate [RHEA:22120]
  (S)-malate + ATP + CoA = (S)-malyl-CoA + ADP + phosphate [RHEA:26193]

Sub-pathway: fumarate from succinate (eukaryal route)
Step 1 of 1: succinate dehydrogenase (EC 1.3.5.1). Genes: DI396_07015 (A0A2V4MMB4), DI396_07025 (A0A2V4NNA6)
  a quinone + succinate = fumarate + a quinol [RHEA:40523]

Sub-pathway: (S)-malate from fumarate
Step 1 of 1: fumarate hydratase (EC 4.2.1.2). Genes: fumC (DI396_04235, A0A2V4NEB8)
  (S)-malate = fumarate + H2O [RHEA:12460]

Not placed at a step:
Other members. Genes: sdhD (DI396_07010, A0A2V4MZ38), DI396_12910 (A0A2V4NKU3)
